Propanoyl-CoA degradation in Chelydra serpentina

Class: Metabolic intermediate metabolism. Proteins placed by automatic annotation (unreviewed entries).

Sub-pathway: succinyl-CoA from propanoyl-CoA
Step 1 of 3: propionyl-CoA carboxylase (EC 6.4.1.3). Genes: ENSCSRG00000006448.1 (A0A8C3S703)
  propanoyl-CoA + hydrogencarbonate + ATP = (S)-methylmalonyl-CoA + ADP + phosphate + H(+) [RHEA:23720]
  butanoyl-CoA + hydrogencarbonate + ATP = (2S)-ethylmalonyl-CoA + ADP + phosphate + H(+) [RHEA:59520]

Not placed at a step:
Other members. Genes: ENSCSRG00000006448.1 (A0A8C3S653)
